EMBL GEMs Nocardia speluncae NBRC 108251: Transport, Inner Membrane
Organism: Nocardia speluncae NBRC 108251
131 reactions and 82 genes.
The model file names no subsystems; reactions are grouped by the subsystem or pathway that their identifiers have in BiGG, VMH, KEGG or MetaCyc, so a group may be only a fragment of its pathway.

reaction | equation | compartment | EC | gene rule | PMID
1,2 diacylglycerol transport via flipping (periplasm to cytoplasm, n-C16:0) | 1,2-Diacyl-sn-glycerol (dihexadecanoyl, n-C16:0) [periplasm] -> 1,2-Diacyl-sn-glycerol (dihexadecanoyl, n-C16:0) [cytosol] | several | - | - | -
1,2 diacylglycerol transport via flipping (periplasm to cytoplasm, n-C18:0) | 1,2-Diacyl-sn-glycerol (dioctadecanoyl, n-C18:0) [periplasm] -> 1,2-Diacyl-sn-glycerol (dioctadecanoyl, n-C18:0) [cytosol] | several | - | - | -
2-Acyl-sn-glycero-3-phosphatidate (n-C12:0) transporter via facilitated diffusion (periplasm) | 2-dodecanoyl-sn-glycerol 3-phosphate [periplasm] -> 2-dodecanoyl-sn-glycerol 3-phosphate [cytosol] | several | - | - | -
2-Acyl-sn-glycero-3-phosphatidate (n-C14:1) transporter via facilitated diffusion (periplasm) | 2-tetradec-7-enoyl-sn-glycerol 3-phosphate [periplasm] -> 2-tetradec-7-enoyl-sn-glycerol 3-phosphate [cytosol] | several | - | - | -
2-Acyl-sn-glycero-3-phosphatidate (n-C16:1) transporter via facilitated diffusion (periplasm) | 2-hexadec-9-enoyl-sn-glycerol 3-phosphate [periplasm] -> 2-hexadec-9-enoyl-sn-glycerol 3-phosphate [cytosol] | several | - | - | -
2-Acyl-sn-glycero-3-phosphatidate (n-C18:1) transporter via facilitated diffusion (periplasm) | 2-octadec-11-enoyl-sn-glycerol 3-phosphate [periplasm] -> 2-octadec-11-enoyl-sn-glycerol 3-phosphate [cytosol] | several | - | - | -
2-Acyl-sn-glycero-3-phosphoethanolamine (n-C12:0) transporter via facilitated diffusion (periplasm) | 2-Acyl-sn-glycero-3-phosphoethanolamine (n-C12:0) [periplasm] -> 2-Acyl-sn-glycero-3-phosphoethanolamine (n-C12:0) [cytosol] | several | - | - | -
2-Acyl-sn-glycero-3-phosphoethanolamine (n-C14:0) transporter via facilitated diffusion (periplasm) | 2-Acyl-sn-glycero-3-phosphoethanolamine (n-C14:0) [periplasm] -> 2-Acyl-sn-glycero-3-phosphoethanolamine (n-C14:0) [cytosol] | several | - | - | -
2-Acyl-sn-glycero-3-phosphoethanolamine (n-C14:1) transporter via facilitated diffusion (periplasm) | 2-Acyl-sn-glycero-3-phosphoethanolamine (n-C14:1) [periplasm] -> 2-Acyl-sn-glycero-3-phosphoethanolamine (n-C14:1) [cytosol] | several | - | - | -
2-Acyl-sn-glycero-3-phosphoethanolamine (n-C16:0) transporter via facilitated diffusion (periplasm) | 2-Acyl-sn-glycero-3-phosphoethanolamine (n-C16:0) [periplasm] -> 2-Acyl-sn-glycero-3-phosphoethanolamine (n-C16:0) [cytosol] | several | - | - | -
2-Acyl-sn-glycero-3-phosphoethanolamine (n-C16:1) transporter via facilitated diffusion (periplasm) | 2-Acyl-sn-glycero-3-phosphoethanolamine (n-C16:1) [periplasm] -> 2-Acyl-sn-glycero-3-phosphoethanolamine (n-C16:1) [cytosol] | several | - | - | -
2-Acyl-sn-glycero-3-phosphoethanolamine (n-C18:0) transporter via facilitated diffusion (periplasm) | 2-Acyl-sn-glycero-3-phosphoethanolamine (n-C18:0) [periplasm] -> 2-Acyl-sn-glycero-3-phosphoethanolamine (n-C18:0) [cytosol] | several | - | - | -
2-Acyl-sn-glycero-3-phosphoethanolamine (n-C18:1) transporter via facilitated diffusion (periplasm) | 2-Acyl-sn-glycero-3-phosphoethanolamine (n-C18:1) [periplasm] -> 2-Acyl-sn-glycero-3-phosphoethanolamine (n-C18:1) [cytosol] | several | - | - | -
2-Acyl-sn-glycero-3-phosphoglycerol (n-C12:0) transporter via facilitated diffusion (periplasm) | 2-Acyl-sn-glycero-3-phosphoglycerol (n-C12:0) [periplasm] -> 2-Acyl-sn-glycero-3-phosphoglycerol (n-C12:0) [cytosol] | several | - | - | -
2-Acyl-sn-glycero-3-phosphoglycerol (n-C14:0) transporter via facilitated diffusion (periplasm) | 2-Acyl-sn-glycero-3-phosphoglycerol (n-C14:0) [periplasm] -> 2-Acyl-sn-glycero-3-phosphoglycerol (n-C14:0) [cytosol] | several | - | - | -
2-Acyl-sn-glycero-3-phosphoglycerol (n-C14:1) transporter via facilitated diffusion (periplasm) | 2-Acyl-sn-glycero-3-phosphoglycerol (n-C14:1) [periplasm] -> 2-Acyl-sn-glycero-3-phosphoglycerol (n-C14:1) [cytosol] | several | - | - | -
2-Acyl-sn-glycero-3-phosphoglycerol (n-C16:0) transporter via facilitated diffusion (periplasm) | 2-Acyl-sn-glycero-3-phosphoglycerol (n-C16:0) [periplasm] -> 2-Acyl-sn-glycero-3-phosphoglycerol (n-C16:0) [cytosol] | several | - | - | -
2-Acyl-sn-glycero-3-phosphoglycerol (n-C16:1) transporter via facilitated diffusion (periplasm) | 2-Acyl-sn-glycero-3-phosphoglycerol (n-C16:1) [periplasm] -> 2-Acyl-sn-glycero-3-phosphoglycerol (n-C16:1) [cytosol] | several | - | - | -
2-Acyl-sn-glycero-3-phosphoglycerol (n-C18:0) transporter via facilitated diffusion (periplasm) | 2-Acyl-sn-glycero-3-phosphoglycerol (n-C18:0) [periplasm] -> 2-Acyl-sn-glycero-3-phosphoglycerol (n-C18:0) [cytosol] | several | - | - | -
2-Acyl-sn-glycero-3-phosphoglycerol (n-C18:1) transporter via facilitated diffusion (periplasm) | 2-Acyl-sn-glycero-3-phosphoglycerol (n-C18:1) [periplasm] -> 2-Acyl-sn-glycero-3-phosphoglycerol (n-C18:1) [cytosol] | several | - | - | -
2DHGLCNkt tpp | H+ [periplasm] + 2-Dehydro-D-gluconate [periplasm] -> H+ [cytosol] + 2-Dehydro-D-gluconate [cytosol] | several | - | - | -
H+/Isovalerate symport (periplasm) | H+ [periplasm] + 3-Methylbutanoic acid [periplasm] -> H+ [cytosol] + 3-Methylbutanoic acid [cytosol] | several | - | WP_068046673.1 | -
Na+/Isovalerate symport (periplasm) | Sodium [periplasm] + 3-Methylbutanoic acid [periplasm] -> Sodium [cytosol] + 3-Methylbutanoic acid [cytosol] | several | - | WP_068046673.1 | -
3OXOADPt LPAREN pp RPAREN | H+ [periplasm] + 3-Oxoadipate [periplasm] <-> H+ [cytosol] + 3-Oxoadipate [cytosol] | several | - | WP_084471614.1 | -
4 hydroxyphenylacetate transport in via proton symport periplasm | H+ [periplasm] + 4-Hydroxyphenylacetate [periplasm] -> H+ [cytosol] + 4-Hydroxyphenylacetate [cytosol] | several | - | WP_043737920.1 or WP_068035470.1 or WP_084470874.1 | -
Acetate reversible transport via proton symport (periplasm) | Acetate [periplasm] + H+ [periplasm] <-> Acetate [cytosol] + H+ [cytosol] | several | - | WP_068046673.1 | -
Na+/Acetate symport (periplasm) | Acetate [periplasm] + Sodium [periplasm] <-> Acetate [cytosol] + Sodium [cytosol] | several | - | WP_068046673.1 | -
2-oxoglutarate reversible transport via symport (periplasm) | 2-Oxoglutarate [periplasm] + H+ [periplasm] <-> 2-Oxoglutarate [cytosol] + H+ [cytosol] | several | - | WP_068045117.1 | -
L-alanine transport via ABC system (periplasm) | ATP [cytosol] + H2O [cytosol] + L-Alanine [periplasm] -> ADP [cytosol] + L-Alanine [cytosol] + H+ [cytosol] + Phosphate [cytosol] | several | - | WP_068038522.1 and WP_068038525.1 and WP_068042471.1 and WP_084470807.1 and WP_084470830.1 | -
D-alanyl-D-alanine (DalaDala) transport via ABC system (periplasm) | ATP [cytosol] + H2O [cytosol] + D-Alanyl-D-alanine [periplasm] -> ADP [cytosol] + D-Alanyl-D-alanine [cytosol] + H+ [cytosol] + Phosphate [cytosol] | several | - | (WP_068035502.1 and WP_068035687.1 and WP_068040181.1 and WP_068040393.1 and WP_068043245.1) or (WP_068035502.1 and WP_068035687.1 and WP_068040181.1 and WP_068040605.1 and WP_068043245.1) or (WP_068035502.1 and WP_068035687.1 and WP_068040393.1 and WP_068040396.1 and WP_068043245.1) or (WP_068035502.1 and WP_068035687.1 and WP_068040396.1 and WP_068040605.1 and WP_068043245.1) or (WP_068035502.1 and WP_068040391.1 and WP_068040396.1 and WP_068040605.1 and WP_068043245.1) or (WP_068040391.1 and WP_068040605.1 and WP_068043245.1 and WP_068046031.1 and WP_084471154.1) | -
L-alanine transport in via proton symport (periplasm) | L-Alanine [periplasm] + H+ [periplasm] -> L-Alanine [cytosol] + H+ [cytosol] | several | - | WP_084471024.1 | -
L-arginine transport via ABC system (periplasm) | ATP [cytosol] + H2O [cytosol] + L-Arginine [periplasm] -> ADP [cytosol] + L-Arginine [cytosol] + H+ [cytosol] + Phosphate [cytosol] | several | 3.6.3.21 | WP_068038496.1 and WP_084470856.1 | -
L-asparagine reversible transport via proton symport (periplasm) | L-Asparagine [periplasm] + H+ [periplasm] <-> L-Asparagine [cytosol] + H+ [cytosol] | several | - | WP_068046228.1 | -
Arsenite transporter via sodium antiport (periplasm) | Arsenite [cytosol] + Sodium [periplasm] -> Sodium [cytosol] + Arsenite [periplasm] | several | - | WP_068040450.1 | -
Beta-alanine transport in via proton symport (periplasm) | Beta-Alanine [periplasm] + H+ [periplasm] -> Beta-Alanine [cytosol] + H+ [cytosol] | several | - | WP_084471024.1 | -
Butanesulfonate transport via ABC system (periplasm) | ATP [cytosol] + H2O [cytosol] + Butanesulfonate [periplasm] -> ADP [cytosol] + Butanesulfonate [cytosol] + H+ [cytosol] + Phosphate [cytosol] | several | - | (WP_068035568.1 and WP_068046817.1 and WP_068047046.1) or (WP_068035568.1 and WP_068046817.1 and WP_068048029.1) or (WP_068039852.1 and WP_068049073.1 and WP_084471214.1) or (WP_068039860.1 and WP_068039862.1 and WP_084470960.1) or (WP_068046817.1 and WP_068047046.1 and WP_068049075.1) | -
Butyrate transport via proton symport, reversible (periplasm) | Butyrate (n-C4:0) [periplasm] + H+ [periplasm] <-> Butyrate (n-C4:0) [cytosol] + H+ [cytosol] | several | - | WP_068046673.1 | -
Butyrate transport via sodium symport (periplasm) | Butyrate (n-C4:0) [periplasm] + Sodium [periplasm] -> Butyrate (n-C4:0) [cytosol] + Sodium [cytosol] | several | - | WP_068046673.1 | -
Calcium transport via ABC system (periplasm) | ATP [cytosol] + H2O [cytosol] + Calcium [periplasm] -> ADP [cytosol] + Calcium [cytosol] + H+ [cytosol] + Phosphate [cytosol] | several | 3.6.3.8 | WP_068038748.1 | -
Cellobiose transport via PEPPyr PTS | Phosphoenolpyruvate [cytosol] + Cellobiose [extracellular space] -> Pyruvate [cytosol] + 6pgg c [cytosol] | several | - | - | -
Pyruvate reversible transport via proton symport (periplasm) | H+ [periplasm] + Pyruvate [periplasm] <-> H+ [cytosol] + Pyruvate [cytosol] | several | - | WP_068046673.1 | -
L-Cysteinylglycine (Cys-Gly) transport via ABC system (periplasm) | ATP [cytosol] + H2O [cytosol] + Cys-Gly [periplasm] -> ADP [cytosol] + Cys-Gly [cytosol] + H+ [cytosol] + Phosphate [cytosol] | several | - | (WP_068035502.1 and WP_068035687.1 and WP_068040181.1 and WP_068040393.1 and WP_068043245.1) or (WP_068035502.1 and WP_068035687.1 and WP_068040181.1 and WP_068040605.1 and WP_068043245.1) or (WP_068035502.1 and WP_068035687.1 and WP_068040393.1 and WP_068040396.1 and WP_068043245.1) or (WP_068035502.1 and WP_068035687.1 and WP_068040396.1 and WP_068040605.1 and WP_068043245.1) or (WP_068035502.1 and WP_068040391.1 and WP_068040396.1 and WP_068040605.1 and WP_068043245.1) or (WP_068040391.1 and WP_068040605.1 and WP_068043245.1 and WP_068046031.1 and WP_084471154.1) | -
Choline transport via ABC system (periplasm) | ATP [cytosol] + H2O [cytosol] + Choline [periplasm] -> ADP [cytosol] + Choline [cytosol] + H+ [cytosol] + Phosphate [cytosol] | several | - | WP_068035216.1 and WP_068040011.1 and WP_068040015.1 | -
L-carnitine transport via ABC system (periplasm) | ATP [cytosol] + H2O [cytosol] + L-Carnitine [periplasm] -> ADP [cytosol] + L-Carnitine [cytosol] + H+ [cytosol] + Phosphate [cytosol] | several | - | WP_068035216.1 and WP_068040011.1 and WP_068040015.1 | -
L-carnitine outward transport (H+ antiport) | L-Carnitine [periplasm] + H+ [periplasm] <-> L-Carnitine [cytosol] + H+ [cytosol] | several | - | WP_068042273.1 | -
D-carnitine outward transport (H+ antiport) | D-Carnitine [periplasm] + H+ [periplasm] <-> D-Carnitine [cytosol] + H+ [cytosol] | several | - | WP_068042273.1 | -
Crotonobetaine transport via ABC system (periplasm) | ATP [cytosol] + H2O [cytosol] + Crotonobetaine [periplasm] -> ADP [cytosol] + Crotonobetaine [cytosol] + H+ [cytosol] + Phosphate [cytosol] | several | - | - | -
Cronobetaine outward transport (H+ antiport) | Crotonobetaine [periplasm] + H+ [periplasm] <-> Crotonobetaine [cytosol] + H+ [cytosol] | several | - | WP_068042273.1 | -
D-alanine transport in via proton symport (periplasm) | D-Alanine [periplasm] + H+ [periplasm] -> D-Alanine [cytosol] + H+ [cytosol] | several | - | WP_084471024.1 | -
D-arabinose transport via proton antiport (periplasm) | H+ [periplasm] + D Arabinose [cytosol] -> H+ [cytosol] + D Arabinose [periplasm] | several | - | WP_068036485.1 or WP_068039124.1 or WP_068040870.1 or WP_084471203.1 | -
D-lactate transport via proton symport (periplasm) | H+ [periplasm] + D-Lactate [periplasm] <-> H+ [cytosol] + D-Lactate [cytosol] | several | - | WP_068050001.1 | -
D-serine transport in via proton symport (periplasm) | H+ [periplasm] + D-Serine [periplasm] -> H+ [cytosol] + D-Serine [cytosol] | several | - | WP_084471024.1 | -
Ethanesulfonate transport via ABC system (periplasm) | ATP [cytosol] + H2O [cytosol] + Ethanesulfonate [periplasm] -> ADP [cytosol] + Ethanesulfonate [cytosol] + H+ [cytosol] + Phosphate [cytosol] | several | - | (WP_068035568.1 and WP_068046817.1 and WP_068047046.1) or (WP_068035568.1 and WP_068046817.1 and WP_068048029.1) or (WP_068039852.1 and WP_068049073.1 and WP_084471214.1) or (WP_068039860.1 and WP_068039862.1 and WP_084470960.1) or (WP_068046802.1 and WP_068046817.1 and WP_068048029.1) or (WP_068046817.1 and WP_068047046.1 and WP_068049075.1) | -
Iron (II) transport via ABC system (GTP) (periplasm) | GTP [cytosol] + H2O [cytosol] + Fe2+ [periplasm] -> Fe2+ [cytosol] + GDP [cytosol] + H+ [cytosol] + Phosphate [cytosol] | several | - | WP_084471663.1 | -
Iron (III) transport via ABC system (GTP) (periplasm) | GTP [cytosol] + H2O [cytosol] + Fe3+ [periplasm] -> Fe3+ [cytosol] + GDP [cytosol] + H+ [cytosol] + Phosphate [cytosol] | several | - | WP_084471663.1 | -
Enterochelin transport2 via ABC system periplasm | ATP [cytosol] + Enterochelin [cytosol] + H2O [cytosol] -> ADP [cytosol] + H+ [cytosol] + Phosphate [cytosol] + Enterochelin [periplasm] | several | - | WP_068049356.1 | -
Enterochelin transport (secretion) | Enterochelin [cytosol] + H+ [periplasm] -> H+ [cytosol] + Enterochelin [periplasm] | several | - | WP_068039519.1 | -
Formamide transport | Formamide [cytosol] <-> Formamide [periplasm] | several | - | - | -
D-galactose transport in via proton symport (periplasm) | D-Galactose [periplasm] + H+ [periplasm] -> D-Galactose [cytosol] + H+ [cytosol] | several | - | WP_068040022.1 or WP_068040474.1 | -
D-glucose transport in via proton symport (periplasm) | D-Glucose [periplasm] + H+ [periplasm] -> D-Glucose [cytosol] + H+ [cytosol] | several | - | WP_068040022.1 or WP_068040474.1 | -
D-glucuronate transport via proton symport, reversible (periplasm) | D-Glucuronate [periplasm] + H+ [periplasm] <-> D-Glucuronate [cytosol] + H+ [cytosol] | several | - | WP_084470968.1 | -
Glycine betaine transport via ABC system (periplasm) | ATP [cytosol] + H2O [cytosol] + Glycine betaine [periplasm] -> ADP [cytosol] + Glycine betaine [cytosol] + H+ [cytosol] + Phosphate [cytosol] | several | - | WP_068035216.1 and WP_068040011.1 and WP_068040015.1 | -
Glycine betaine transport via proton symport (periplasm) | Glycine betaine [periplasm] + H+ [periplasm] -> Glycine betaine [cytosol] + H+ [cytosol] | several | - | WP_068042273.1 | -
Glycolate transport via proton symport, reversible (periplasm) | Glycolate [periplasm] + H+ [periplasm] <-> Glycolate [cytosol] + H+ [cytosol] | several | - | WP_068050001.1 | -
Glycerol transport via channel (periplasm) | Glycerol [cytosol] <-> Glycerol [periplasm] | several | - | none (spontaneous) | -
Glycine transport in via proton symport (periplasm) | Glycine [periplasm] + H+ [periplasm] -> Glycine [cytosol] + H+ [cytosol] | several | - | WP_084471024.1 | -
H2O transport via diffusion (periplasm) | H2O [periplasm] <-> H2O [cytosol] | several | - | WP_068046435.1 (can also be spontaneous) | -
Hexanoate transport via proton symport, reversible (periplasm) | H+ [periplasm] + Hexanoate (n-C6:0) [periplasm] <-> H+ [cytosol] + Hexanoate (n-C6:0) [cytosol] | several | - | - | -
L-histidine transport via ABC system (periplasm) | ATP [cytosol] + H2O [cytosol] + L-Histidine [periplasm] -> ADP [cytosol] + H+ [cytosol] + L-Histidine [cytosol] + Phosphate [cytosol] | several | 3.6.3.21 | WP_068038496.1 and WP_084470856.1 | -
L-histidine reversible transport via proton symport (periplasm) | H+ [periplasm] + L-Histidine [periplasm] <-> H+ [cytosol] + L-Histidine [cytosol] | several | - | - | -
L-isoleucine transport via ABC system (periplasm) | ATP [cytosol] + H2O [cytosol] + L-Isoleucine [periplasm] -> ADP [cytosol] + H+ [cytosol] + L-Isoleucine [cytosol] + Phosphate [cytosol] | several | - | (WP_068035539.1 and WP_068038522.1 and WP_068038525.1 and WP_068042471.1 and WP_084470807.1) or (WP_068038522.1 and WP_068038525.1 and WP_068038825.1 and WP_068049685.1 and WP_084470830.1) or (WP_068038522.1 and WP_068038525.1 and WP_068042471.1 and WP_084470807.1 and WP_084470830.1) | -
L-isoleucine reversible transport via proton symport (periplasm) | H+ [periplasm] + L-Isoleucine [periplasm] <-> H+ [cytosol] + L-Isoleucine [cytosol] | several | - | - | -
Na+/myo-inositol symporter (periplasm) | Myo-Inositol [periplasm] + Sodium [periplasm] -> Myo-Inositol [cytosol] + Sodium [cytosol] | several | - | WP_068047187.1 | -
Isethionate transport via ABC system (periplasm) | ATP [cytosol] + H2O [cytosol] + Isethionic acid [periplasm] -> ADP [cytosol] + H+ [cytosol] + Isethionic acid [cytosol] + Phosphate [cytosol] | several | - | (WP_068035568.1 and WP_068046817.1 and WP_068047046.1) or (WP_068035568.1 and WP_068046817.1 and WP_068048029.1) or (WP_068039852.1 and WP_068049073.1 and WP_084471214.1) or (WP_068039860.1 and WP_068039862.1 and WP_084470960.1) or (WP_068046802.1 and WP_068046817.1 and WP_068048029.1) or (WP_068046817.1 and WP_068047046.1 and WP_068049075.1) | -
Lactose transport via proton aniport (periplasm) | Lactose [cytosol] + H+ [periplasm] -> H+ [cytosol] + Lactose [periplasm] | several | - | WP_068036485.1 or WP_068039124.1 or WP_068040870.1 | -
L-leucine transport via ABC system (periplasm) | ATP [cytosol] + H2O [cytosol] + L-Leucine [periplasm] -> ADP [cytosol] + H+ [cytosol] + L-Leucine [cytosol] + Phosphate [cytosol] | several | - | (WP_068035539.1 and WP_068038522.1 and WP_068038525.1 and WP_068042471.1 and WP_084470807.1) or (WP_068038522.1 and WP_068038525.1 and WP_068038825.1 and WP_068049685.1 and WP_084470830.1) or (WP_068038522.1 and WP_068038525.1 and WP_068042471.1 and WP_084470807.1 and WP_084470830.1) or (WP_068038525.1 and WP_068042471.1 and WP_068049690.1 and WP_084470807.1 and WP_084470830.1) | -
Manganese (Mn+2) transport in via proton symport (periplasm) | H+ [periplasm] + Mn2+ [periplasm] -> H+ [cytosol] + Mn2+ [cytosol] | several | - | WP_068048529.1 or (WP_068041309.1 and WP_068041613.1 and WP_068041616.1) | -
Phosphatidate transport via ABC system (n-C12:0, periplasm) | ATP [cytosol] + H2O [cytosol] + 1,2-didodecanoyl-sn-glycerol 3-phosphate [cytosol] -> ADP [cytosol] + H+ [cytosol] + Phosphate [cytosol] + 1,2-didodecanoyl-sn-glycerol 3-phosphate [periplasm] | several | - | WP_068044727.1 or WP_068045174.1 | -
Phosphatidate transport via ABC system (n-C14:1, periplasm) | ATP [cytosol] + H2O [cytosol] + 1,2-ditetradec-7-enoyl-sn-glycerol 3-phosphate [cytosol] -> ADP [cytosol] + H+ [cytosol] + Phosphate [cytosol] + 1,2-ditetradec-7-enoyl-sn-glycerol 3-phosphate [periplasm] | several | - | WP_068044727.1 or WP_068045174.1 | -
Phosphatidate transport via ABC system (n-C16:1, periplasm) | ATP [cytosol] + H2O [cytosol] + 1,2-dihexadec-9-enoyl-sn-glycerol 3-phosphate [cytosol] -> ADP [cytosol] + H+ [cytosol] + Phosphate [cytosol] + 1,2-dihexadec-9-enoyl-sn-glycerol 3-phosphate [periplasm] | several | - | WP_068044727.1 or WP_068045174.1 | -
Phosphatidate transport via ABC system (n-C18:0, periplasm) | ATP [cytosol] + H2O [cytosol] + 1,2-dioctadecanoyl-sn-glycerol 3-phosphate [cytosol] -> ADP [cytosol] + H+ [cytosol] + Phosphate [cytosol] + 1,2-dioctadecanoyl-sn-glycerol 3-phosphate [periplasm] | several | - | WP_068044727.1 or WP_068045174.1 | -
Phosphatidate transport via ABC system (n-C18:1, periplasm) | ATP [cytosol] + H2O [cytosol] + 1,2-dioctadec-11-enoyl-sn-glycerol 3-phosphate [cytosol] -> ADP [cytosol] + H+ [cytosol] + Phosphate [cytosol] + 1,2-dioctadec-11-enoyl-sn-glycerol 3-phosphate [periplasm] | several | - | WP_068044727.1 or WP_068045174.1 | -
Phosphatidylethanolamine transport via ABC system (n-C12:0, periplasm) | ATP [cytosol] + H2O [cytosol] + Phosphatidylethanolamine (didodecanoyl, n-C12:0) [cytosol] -> ADP [cytosol] + H+ [cytosol] + Phosphate [cytosol] + Phosphatidylethanolamine (didodecanoyl, n-C12:0) [periplasm] | several | - | WP_068044727.1 or WP_068045171.1 or WP_068045174.1 | -
Phosphatidylethanolamine transport via ABC system (n-C14:0, periplasm) | ATP [cytosol] + H2O [cytosol] + Phosphatidylethanolamine (ditetradecanoyl, n-C14:0) [cytosol] -> ADP [cytosol] + H+ [cytosol] + Phosphate [cytosol] + Phosphatidylethanolamine (ditetradecanoyl, n-C14:0) [periplasm] | several | - | WP_068044727.1 or WP_068045174.1 | -
Phosphatidylethanolamine transport via ABC system (n-C14:1, periplasm) | ATP [cytosol] + H2O [cytosol] + Phosphatidylethanolamine (ditetradec-7-enoyl, n-C14:1) [cytosol] -> ADP [cytosol] + H+ [cytosol] + Phosphate [cytosol] + Phosphatidylethanolamine (ditetradec-7-enoyl, n-C14:1) [periplasm] | several | - | WP_068044727.1 or WP_068045174.1 | -
Phosphatidylethanolamine transport via ABC system (n-C16:0, periplasm) | ATP [cytosol] + H2O [cytosol] + Phosphatidylethanolamine (dihexadecanoyl, n-C16:0) [cytosol] -> ADP [cytosol] + H+ [cytosol] + Phosphate [cytosol] + Phosphatidylethanolamine (dihexadecanoyl, n-C16:0) [periplasm] | several | - | WP_068044727.1 or WP_068045171.1 or WP_068045174.1 | -
Phosphatidylethanolamine transport via ABC system (n-C16:1, periplasm) | ATP [cytosol] + H2O [cytosol] + Phosphatidylethanolamine (dihexadec-9enoyl, n-C16:1) [cytosol] -> ADP [cytosol] + H+ [cytosol] + Phosphate [cytosol] + Phosphatidylethanolamine (dihexadec-9enoyl, n-C16:1) [periplasm] | several | - | WP_068044727.1 or WP_068045171.1 or WP_068045174.1 | -
Phosphatidylethanolamine transport via ABC system (n-C18:0, periplasm) | ATP [cytosol] + H2O [cytosol] + Phosphatidylethanolamine (dioctadecanoyl, n-C18:0) [cytosol] -> ADP [cytosol] + H+ [cytosol] + Phosphate [cytosol] + Phosphatidylethanolamine (dioctadecanoyl, n-C18:0) [periplasm] | several | - | WP_068044727.1 or WP_068045171.1 or WP_068045174.1 | -
Phosphatidylethanolamine transport via ABC system (n-C18:1, periplasm) | ATP [cytosol] + H2O [cytosol] + Phosphatidylethanolamine (dioctadec-11-enoyl, n-C18:1) [cytosol] -> ADP [cytosol] + H+ [cytosol] + Phosphate [cytosol] + Phosphatidylethanolamine (dioctadec-11-enoyl, n-C18:1) [periplasm] | several | - | WP_068044727.1 or WP_068045171.1 or WP_068045174.1 | -
Phosphatidylglycerol transport via ABC system (n-C12:0, periplasm) | ATP [cytosol] + H2O [cytosol] + Phosphatidylglycerol (didodecanoyl, n-C12:0) [cytosol] -> ADP [cytosol] + H+ [cytosol] + Phosphate [cytosol] + Phosphatidylglycerol (didodecanoyl, n-C12:0) [periplasm] | several | - | WP_068044727.1 or WP_068045174.1 | -
Phosphatidylglycerol transport via ABC system (n-C14:0, periplasm) | ATP [cytosol] + H2O [cytosol] + Phosphatidylglycerol (ditetradecanoyl, n-C14:0) [cytosol] -> ADP [cytosol] + H+ [cytosol] + Phosphate [cytosol] + Phosphatidylglycerol (ditetradecanoyl, n-C14:0) [periplasm] | several | - | WP_068044727.1 or WP_068045174.1 | -
Phosphatidylglycerol transport via ABC system (n-C14:1, periplasm) | ATP [cytosol] + H2O [cytosol] + Phosphatidylglycerol (ditetradec-7-enoyl, n-C14:1) [cytosol] -> ADP [cytosol] + H+ [cytosol] + Phosphate [cytosol] + Phosphatidylglycerol (ditetradec-7-enoyl, n-C14:1) [periplasm] | several | - | WP_068044727.1 or WP_068045174.1 | -
Phosphatidylglycerol transport via ABC system (n-C16:0, periplasm) | ATP [cytosol] + H2O [cytosol] + Phosphatidylglycerol (dihexadecanoyl, n-C16:0) [cytosol] -> ADP [cytosol] + H+ [cytosol] + Phosphate [cytosol] + Phosphatidylglycerol (dihexadecanoyl, n-C16:0) [periplasm] | several | - | WP_068044727.1 or WP_068045174.1 | -
Phosphatidylglycerol transport via ABC system (n-C16:1, periplasm) | ATP [cytosol] + H2O [cytosol] + Phosphatidylglycerol (dihexadec-9-enoyl, n-C16:1) [cytosol] -> ADP [cytosol] + H+ [cytosol] + Phosphate [cytosol] + Phosphatidylglycerol (dihexadec-9-enoyl, n-C16:1) [periplasm] | several | - | WP_068044727.1 or WP_068045174.1 | -
Phosphatidylglycerol transport via ABC system (n-C18:0, periplasm) | ATP [cytosol] + H2O [cytosol] + Phosphatidylglycerol (dioctadecanoyl, n-C18:0) [cytosol] -> ADP [cytosol] + H+ [cytosol] + Phosphate [cytosol] + Phosphatidylglycerol (dioctadecanoyl, n-C18:0) [periplasm] | several | - | WP_068044727.1 or WP_068045174.1 | -
Phosphatidylglycerol transport via ABC system (n-C18:1, periplasm) | ATP [cytosol] + H2O [cytosol] + Phosphatidylglycerol (dioctadec-11-enoyl, n-C18:1) [cytosol] -> ADP [cytosol] + H+ [cytosol] + Phosphate [cytosol] + Phosphatidylglycerol (dioctadec-11-enoyl, n-C18:1) [periplasm] | several | - | WP_068044727.1 or WP_068045174.1 | -
Phosphatidylglycerophosphate transport via ABC system (n-C14:0, periplasm) | ATP [cytosol] + H2O [cytosol] + Phosphatidylglycerophosphate (ditetradecanoyl, n-C14:0) [cytosol] -> ADP [cytosol] + H+ [cytosol] + Phosphate [cytosol] + Phosphatidylglycerophosphate (ditetradecanoyl, n-C14:0) [periplasm] | several | - | WP_068044727.1 or WP_068045174.1 | -
Phosphatidylglycerophosphate transport via ABC system (n-C16:0, periplasm) | ATP [cytosol] + H2O [cytosol] + Phosphatidylglycerophosphate (dihexadecanoyl, n-C16:0) [cytosol] -> ADP [cytosol] + H+ [cytosol] + Phosphate [cytosol] + Phosphatidylglycerophosphate (dihexadecanoyl, n-C16:0) [periplasm] | several | - | WP_068044727.1 or WP_068045171.1 or WP_068045174.1 | -
Protoheme transport via ABC system (periplasm) | ATP [cytosol] + H2O [cytosol] + Protoheme [cytosol] -> ADP [cytosol] + H+ [cytosol] + Phosphate [cytosol] + Protoheme [periplasm] | several | 3.6.3.41 | - | -
H+/Propionate symporter (periplasm) | H+ [periplasm] + Propionate (n-C3:0) [periplasm] -> H+ [cytosol] + Propionate (n-C3:0) [cytosol] | several | - | WP_068046673.1 | -
Na+/Propionate symporter (periplasm) | Sodium [periplasm] + Propionate (n-C3:0) [periplasm] -> Sodium [cytosol] + Propionate (n-C3:0) [cytosol] | several | - | WP_068046673.1 | -
L-proline transport via ABC system (periplasm) | ATP [cytosol] + H2O [cytosol] + L-Proline [periplasm] -> ADP [cytosol] + H+ [cytosol] + Phosphate [cytosol] + L-Proline [cytosol] | several | - | WP_068035216.1 and WP_068040011.1 and WP_068040015.1 | -
L-proline reversible transport via proton symport (periplasm) | H+ [periplasm] + L-Proline [periplasm] <-> H+ [cytosol] + L-Proline [cytosol] | several | - | WP_068042273.1 | -
L-Prolinylglycine (Pro-Gly) transport via ABC system (periplasm) | ATP [cytosol] + H2O [cytosol] + L-Prolinylglycine [periplasm] -> ADP [cytosol] + H+ [cytosol] + Phosphate [cytosol] + L-Prolinylglycine [cytosol] | several | - | (WP_068035502.1 and WP_068035687.1 and WP_068040181.1 and WP_068040393.1 and WP_068043245.1) or (WP_068035502.1 and WP_068035687.1 and WP_068040181.1 and WP_068040605.1 and WP_068043245.1) or (WP_068035502.1 and WP_068035687.1 and WP_068040393.1 and WP_068040396.1 and WP_068043245.1) or (WP_068035502.1 and WP_068035687.1 and WP_068040396.1 and WP_068040605.1 and WP_068043245.1) or (WP_068035502.1 and WP_068040391.1 and WP_068040396.1 and WP_068040605.1 and WP_068043245.1) or (WP_068040391.1 and WP_068040605.1 and WP_068043245.1 and WP_068046031.1 and WP_084471154.1) | -
Putrescine transport via ABC system (periplasm) | ATP [cytosol] + H2O [cytosol] + Putrescine [periplasm] -> ADP [cytosol] + H+ [cytosol] + Phosphate [cytosol] + Putrescine [cytosol] | several | 3.6.3.31 | WP_068036475.1 | -
P XYLtpp | P-methyltoluene [periplasm] <-> P-methyltoluene [cytosol] | several | - | - | -
Pyruvate transport via sodium symport | Sodium [periplasm] + Pyruvate [periplasm] -> Sodium [cytosol] + Pyruvate [cytosol] | several | - | WP_068046673.1 | -
Salmochelin S4 transport via ABC system periplasm | ATP [cytosol] + H2O [cytosol] + Salmochelin-S4 [cytosol] -> ADP [cytosol] + H+ [cytosol] + Phosphate [cytosol] + Salmochelin-S4 [periplasm] | several | - | WP_068049356.1 | -
Shikimate transport in via proton symport (periplasm) | H+ [periplasm] + Shikimate [periplasm] -> H+ [cytosol] + Shikimate [cytosol] | several | - | WP_068035081.1 or WP_068044626.1 | -
Spermidine transport out via proton antiport (periplasm) | Spermidine [cytosol] + H+ [periplasm] -> H+ [cytosol] + Spermidine [periplasm] | several | - | WP_068037764.1 and WP_068038073.1 | -
Sulfoacetate transport via ABC system (periplasm) | ATP [cytosol] + H2O [cytosol] + Sulfoacetate [periplasm] -> ADP [cytosol] + H+ [cytosol] + Phosphate [cytosol] + Sulfoacetate [cytosol] | several | - | (WP_068035568.1 and WP_068046817.1 and WP_068047046.1) or (WP_068035568.1 and WP_068046817.1 and WP_068048029.1) or (WP_068039852.1 and WP_068049073.1 and WP_084471214.1) or (WP_068046817.1 and WP_068047046.1 and WP_068049075.1) | -
D Tartrate facilitated transport periplasm | D-tartrate [periplasm] <-> D-tartrate [cytosol] | several | - | - | -
Tartrate/succinate antiporter (periplasm) | Succinate [cytosol] + L-tartrate [periplasm] <-> L-tartrate [cytosol] + Succinate [periplasm] | several | - | - | -
L-threonine transport via ABC system (periplasm) | ATP [cytosol] + H2O [cytosol] + L-Threonine [periplasm] -> ADP [cytosol] + H+ [cytosol] + Phosphate [cytosol] + L-Threonine [cytosol] | several | - | (WP_068038522.1 and WP_068038525.1 and WP_068038825.1 and WP_068049685.1 and WP_084470830.1) or (WP_068038522.1 and WP_068038525.1 and WP_068042471.1 and WP_084470807.1 and WP_084470830.1) | -
L-threonine reversible transport via proton symport (periplasm) | H+ [periplasm] + L-Threonine [periplasm] <-> H+ [cytosol] + L-Threonine [cytosol] | several | - | - | -
UHBZ1t LPAREN pp RPAREN | H+ [periplasm] + 4-Hydroxybenzoate [periplasm] <-> 4-Hydroxybenzoate [cytosol] + H+ [cytosol] | several | - | WP_084470584.1 | -
L-valine transport via ABC system (periplasm) | ATP [cytosol] + H2O [cytosol] + L-Valine [periplasm] -> ADP [cytosol] + H+ [cytosol] + Phosphate [cytosol] + L-Valine [cytosol] | several | - | (WP_068035539.1 and WP_068038522.1 and WP_068038525.1 and WP_068042471.1 and WP_084470807.1) or (WP_068038522.1 and WP_068038525.1 and WP_068038825.1 and WP_068049685.1 and WP_084470830.1) or (WP_068038522.1 and WP_068038525.1 and WP_068042471.1 and WP_084470807.1 and WP_084470830.1) | -
L-valine reversible transport via proton symport (periplasm) | H+ [periplasm] + L-Valine [periplasm] <-> H+ [cytosol] + L-Valine [cytosol] | several | - | - | -
Vanillateproton symport transport | H+ [periplasm] + Vanillate [periplasm] <-> H+ [cytosol] + Vanillate [cytosol] | several | - | - | -
L-arabinose transport via proton symport (periplasm) | L-Arabinose [periplasm] + H+ [periplasm] <-> L-Arabinose [cytosol] + H+ [cytosol] | several | - | - | -
L-arabinose transport via proton antiport (periplasm) | L-Arabinose [cytosol] + H+ [periplasm] -> H+ [cytosol] + L-Arabinose [periplasm] | several | - | WP_068036485.1 or WP_068039124.1 or WP_068040870.1 | -
Arsenate reversible transport via symport (periplasm) | H+ [periplasm] + Arsenate [periplasm] <-> Arsenate [cytosol] + H+ [cytosol] | several | - | - | -
Arsenate transporter via sodium antiport (periplasm) | Arsenate [cytosol] + Sodium [periplasm] -> Sodium [cytosol] + Arsenate [periplasm] | several | - | WP_068040450.1 | -
L-cysteine uptake via ABC system (periplasm) | ATP [cytosol] + H2O [cytosol] + L-Cysteine [periplasm] -> ADP [cytosol] + L-Cysteine [cytosol] + H+ [cytosol] + Phosphate [cytosol] | several | 3.6.3.21 | WP_068038496.1 and WP_068039838.1 and WP_068048801.1 | -
L-cysteine export via facilitated transport | L-Cysteine [cytosol] -> L-Cysteine [periplasm] | several | - | WP_068046119.1 | -
Glutathione export via ABC system (cytoplasm to periplasm) | ATP [cytosol] + Reduced glutathione [cytosol] + H2O [cytosol] -> ADP [cytosol] + H+ [cytosol] + Phosphate [cytosol] + Reduced glutathione [periplasm] | several | - | - | -
Reduced glutathione via ABC system (periplasm) | ATP [cytosol] + H2O [cytosol] + Reduced glutathione [periplasm] -> ADP [cytosol] + Reduced glutathione [cytosol] + H+ [cytosol] + Phosphate [cytosol] | several | - | (WP_068035499.1 and WP_068035502.1 and WP_068035690.1 and WP_068040282.1) or (WP_068035499.1 and WP_068035502.1 and WP_068035690.1 and WP_068040303.1) or (WP_068035499.1 and WP_068035502.1 and WP_068035690.1 and WP_084470942.1) | -
L-lysine transport via ABC system (periplasm) | ATP [cytosol] + H2O [cytosol] + L-Lysine [periplasm] -> ADP [cytosol] + H+ [cytosol] + L-Lysine [cytosol] + Phosphate [cytosol] | several | 3.6.3.21 | WP_068038496.1 and WP_084470856.1 | -
L-lysine transport out via proton antiport (cytoplasm to periplasm) | L-Lysine [cytosol] + H+ [periplasm] -> H+ [cytosol] + L-Lysine [periplasm] | several | - | WP_068040678.1 | -
Melibiose transport in via symport (periplasm) | H+ [periplasm] + Melibiose [periplasm] -> H+ [cytosol] + Melibiose [cytosol] | several | - | - | -
Melibiose transport in via antiport (periplasm) | Melibiose [cytosol] + H+ [periplasm] -> H+ [cytosol] + Melibiose [periplasm] | several | - | WP_068036485.1 or WP_068039124.1 or WP_068040870.1 | -

Genes: WP_068046673.1, WP_084471614.1, WP_043737920.1, WP_068035470.1, WP_084470874.1, WP_068045117.1, WP_068038522.1, WP_068038525.1, WP_068042471.1, WP_084470807.1, WP_084470830.1, WP_068035502.1, WP_068035687.1, WP_068040181.1, WP_068040393.1, WP_068043245.1, WP_068040605.1, WP_068040396.1, WP_068040391.1, WP_068046031.1, WP_084471154.1, WP_084471024.1, WP_068036485.1, WP_068039124.1, WP_068040870.1, WP_068038496.1, WP_084470856.1, WP_068046228.1, WP_068040450.1, WP_068035568.1, WP_068046817.1, WP_068047046.1, WP_068048029.1, WP_068039852.1, WP_068049073.1, WP_084471214.1, WP_068039860.1, WP_068039862.1, WP_084470960.1, WP_068049075.1, WP_068038748.1, WP_068035216.1, WP_068040011.1, WP_068040015.1, WP_068042273.1, WP_068039838.1, WP_068048801.1, WP_068046119.1, WP_084471203.1, WP_068050001.1, WP_068046802.1, WP_084471663.1, WP_068049356.1, WP_068039519.1, WP_068040022.1, WP_068040474.1, WP_084470968.1, WP_068035499.1, WP_068035690.1, WP_068040282.1, WP_068040303.1, WP_084470942.1, WP_068046435.1, WP_068035539.1, WP_068038825.1, WP_068049685.1, WP_068047187.1, WP_068049690.1, WP_068040678.1, WP_068048529.1, WP_068041309.1, WP_068041613.1, WP_068041616.1, WP_068044727.1, WP_068045174.1, WP_068045171.1, WP_068036475.1, WP_068035081.1, WP_068044626.1, WP_068037764.1, WP_068038073.1, WP_084470584.1